Peptidoglycan biosynthesis in Halorhabdus tiamatea SARL4B
Subsystem of KBase model GCF_000470655.1, a genome-scale metabolic model of Halorhabdus tiamatea SARL4B. It holds 5 reactions and 2 genes.
The model file names no subsystems; reactions are grouped by the subsystem or pathway that their identifiers have in BiGG, VMH, KEGG or MetaCyc, so a group may be only a fragment of its pathway.

1. Undecaprenyl-diphospho-N-acetylmuramoyl-(N-acetylglucosamine)-L-alanyl-gamma-D-glutamyl-L-lysyl-D-alanyl-D-alanine:ammonia ligase (ADP-forming) (rxn03407_c0), EC 6.3.5.-
   ATP + NH3 + Undecaprenyl-diphospho-N-acetylmuramoyl-(N-acetylglucosamine)-L-alanyl-gamma-D-glutamyl-L-lysyl-D-alanyl-D-alanine → ADP + Phosphate + H+ + Undecaprenyl-diphospho-N-acetylmuramoyl-(N-acetylglucosamine)-L-alanyl-D-isoglutaminyl-L-lysyl-D-alanyl-D-alanine  (cytosol)
   Genes: glnA

2. Undecaprenyl-diphosphate phosphohydrolase (rxn03901_c0), EC 3.6.1.27
   H2O + Bactoprenyl diphosphate → Phosphate + 2 H+ + Undecaprenylphosphate  (cytosol)
   Genes: HTIA_RS04210

3. UDP-N-acetylmuramoyl-L-alanyl-gamma-D-glutamyl-meso-2,6-diaminopimeloyl-D-alanyl-D-alanine:undecaprenyl-phosphate phospho-N-acetylmuramoyl-pentapeptide-transferase (rxn03904_c0), EC 2.7.8.13
   Undecaprenylphosphate + UDP-N-acetylmuramoyl-L-alanyl-D-glutamyl-6-carboxy-L-lysyl-D-alanyl- D-alanine → UMP + Undecaprenyl-diphospho-N-acetylmuramoyl-L-alanyl-D-glutamyl-meso-2-6-diaminopimeloyl-D-alanyl-D-alanine  (cytosol)

4. UDP-N-acetyl-D-glucosamine:undecaprenyl-diphospho-N-acetylmuramoyl-L-alanyl-gamma-D-glutamyl-meso-2,6-diaminopimeloyl-D-alanyl-D-alanine 4-beta-N-acetylglucosaminlytransferase (rxn03408_c0), EC 2.4.1.227
   UDP-N-acetylglucosamine + Undecaprenyl-diphospho-N-acetylmuramoyl-L-alanyl-D-glutamyl-meso-2-6-diaminopimeloyl-D-alanyl-D-alanine → UDP + Undecaprenyl-diphospho-N-acetylmuramoyl--N-acetylglucosamine-L-ala-D-glu-meso-2-6-diaminopimeloyl-D-ala-D-ala  (cytosol)

5. Undecaprenyl-diphospho-N-acetylmuramoyl-(N-acetylglucosamine)- (rxn03409_c0), EC 6.3.1.2
   ATP + NH3 + Undecaprenyl-diphospho-N-acetylmuramoyl--N-acetylglucosamine-L-ala-D-glu-meso-2-6-diaminopimeloyl-D-ala-D-ala → ADP + Phosphate + H+ + Undecaprenyl-diphospho-N-acetylmuramoyl-(N-acetylglucosamine)-L-alanyl-D-glutaminyl-meso-2,6-diaminopimeloyl-D-alanyl-D-alanine  (cytosol)
   Genes: glnA